Organism: Kribbella sindirgiensis. Proteins placed by automatic annotation (unreviewed entries).

Sub-pathway: D-fructose 6-phosphate from N-acetylneuraminate
Step 3 of 5: N-acylglucosamine-6-phosphate 2-epimerase (EC 5.1.3.9). Genes: nanE (E0H50_28955, A0A4R0IAN7), nanE (E0H50_18610, A0A4R0IHW9)
  an N-acyl-D-glucosamine 6-phosphate = an N-acyl-D-mannosamine 6-phosphate [RHEA:23932]

Pathway: N-acetylneuraminate degradation (amino-sugar metabolism) in Kribbella sindirgiensis.
